Nucleotide Metabolism in Salipiger mucosus DSM 16094
Subsystem of EMBL GEMs Salipiger mucosus DSM 16094, a genome-scale metabolic model of Salipiger mucosus DSM 16094. It holds 3 reactions and 3 genes.
The model file names no subsystems; reactions are grouped by the subsystem or pathway that their identifiers have in BiGG, VMH, KEGG or MetaCyc, so a group may be only a fragment of its pathway.

1. Adenylate kinase (Inorganic triphosphate) (ADK2), EC 2.7.4.3
   AMP + Inorganic triphosphate <=> ADP + Diphosphate  (cytosol)
   Genes: WP_037371236.1

2. CTP synthase  NH3 (CTPS1), EC 6.3.4.2
   ATP + Ammonium + UTP => ADP + CTP + 2 H+ + Phosphate  (cytosol)
   Genes: WP_020042933.1

3. 5-Methylcytosine aminohydrolase (MCSNAH), EC 3.5.4.1
   H+ + H2O + 5-Methylcytosine <=> Ammonium + Thymine  (cytosol)
   Genes: WP_037372983.1

Genes: WP_037371236.1, WP_020042933.1, WP_037372983.1